EMBL GEMs Alkalispirochaeta americana ASpG1: Central Metabolism
Organism: Alkalispirochaeta americana ASpG1
3 reactions and 4 genes.
The model file names no subsystems; reactions are grouped by the subsystem or pathway that their identifiers have in BiGG, VMH, KEGG or MetaCyc, so a group may be only a fragment of its pathway.

1. Inositol 2-dehydrogenase (INS2D), EC 1.1.1.18
   Myo-Inositol + NAD+ => H+ + NADH + 2-Inosose  (cytosol)
   Genes: WP_076487304.1 or WP_083943632.1

2. Pyruvate synthase (POR)
   CoA + Pyruvate + Ferredoxin (oxidized form 4:2) => Acetyl-CoA + CO2 + H+ + Ferredoxin (reduced form 4:2)  (cytosol)
   Genes: WP_076487342.1

3. Pyruvate,phosphate dikinase. (PPDK), EC 2.7.9.1
   ATP + Phosphate + Pyruvate => AMP + H+ + Phosphoenolpyruvate + Diphosphate  (cytosol)
   Genes: WP_076489256.1